Organism: Candidatus Nanopelagicus limnae. Proteins placed by automatic annotation (unreviewed entries).

Sub-pathway: isopentenyl diphosphate from 1-deoxy-D-xylulose 5-phosphate
Step 1 of 6: 1-deoxy-D-xylulose-5-phosphate reductoisomerase (EC 1.1.1.267). Genes: dxr (B1s21122_04440, A0A249JYH1)
  2-C-methyl-D-erythritol 4-phosphate + NADP(+) = 1-deoxy-D-xylulose 5-phosphate + NADPH + H(+) [RHEA:13717]
Step 3 of 6: 4-(cytidine 5'-diphospho)-2-C-methyl-D-erythritol kinase (EC 2.7.1.148). Genes: ispE (B1s21122_05545, A0A249JZ28)
  4-CDP-2-C-methyl-D-erythritol + ATP = 4-CDP-2-C-methyl-D-erythritol 2-phosphate + ADP + H(+) [RHEA:18437]
Step 4 of 6: 2-C-methyl-D-erythritol 2,4-cyclodiphosphate synthase (EC 4.6.1.12); 2-C-methyl-D-erythritol 4-phosphate cytidylyltransferase (EC 2.7.7.60). Genes: ispD (B1s21122_05765, A0A249JZ82)
  4-CDP-2-C-methyl-D-erythritol 2-phosphate = 2-C-methyl-D-erythritol 2,4-cyclic diphosphate + CMP [RHEA:23864]
  2-C-methyl-D-erythritol 4-phosphate + CTP + H(+) = 4-CDP-2-C-methyl-D-erythritol + diphosphate [RHEA:13429]
Step 5 of 6: (E)-4-hydroxy-3-methylbut-2-enyl-diphosphate synthase (flavodoxin) (EC 1.17.7.3). Genes: ispG (B1s21122_04430, A0A249JYI4)
  (2E)-4-hydroxy-3-methylbut-2-enyl diphosphate + oxidized [flavodoxin] + H2O + 2 H(+) = 2-C-methyl-D-erythritol 2,4-cyclic diphosphate + reduced [flavodoxin] [RHEA:43604]
Step 6 of 6: 4-hydroxy-3-methylbut-2-enyl diphosphate reductase (EC 1.17.7.4). Genes: ispH (B1s21122_05390, A0A249JYZ7)
  dimethylallyl diphosphate + 2 oxidized [2Fe-2S]-[ferredoxin] + H2O = (2E)-4-hydroxy-3-methylbut-2-enyl diphosphate + 2 reduced [2Fe-2S]-[ferredoxin] + 2 H(+) [RHEA:24825]
  isopentenyl diphosphate + 2 oxidized [2Fe-2S]-[ferredoxin] + H2O = (2E)-4-hydroxy-3-methylbut-2-enyl diphosphate + 2 reduced [2Fe-2S]-[ferredoxin] + 2 H(+) [RHEA:24488]

Pathway: isopentenyl diphosphate biosynthesis via DXP pathway (isoprenoid biosynthesis) in Candidatus Nanopelagicus limnae.
